Organism: Galdieria sulphuraria. Proteins placed by automatic annotation (unreviewed entries).

Sub-pathway: tetrahydrobiopterin from 7,8-dihydroneopterin triphosphate
Step 1 of 3: 6-pyruvoyltetrahydropterin synthase (EC 4.2.3.12). Genes: Gasu_52500 (M2XB64)
  7,8-dihydroneopterin 3'-triphosphate = 6-pyruvoyl-5,6,7,8-tetrahydropterin + triphosphate + H(+) [RHEA:22048]

Not placed at a step:
Other members. Genes: Gasu_28310 (M2W2B4)

Pathway: tetrahydrobiopterin biosynthesis (cofactor biosynthesis) in Galdieria sulphuraria.
